Ubiquinone and other terpenoid-quinone biosynthesis - Polynucleobacter paneuropaeus
KEGG pathway poh00130
Organism: Polynucleobacter paneuropaeus (Prokaryotes > Bacteria > Betaproteobacteria > Polynucleobacter)
Genes are placed on KEGG's reference pathway by orthology. The organism may not use every step.
Class: Metabolism > Metabolism of cofactors and vitamins

Ubiquinone (UQ), also called coenzyme Q, and plastoquinone (PQ) are electron carriers in oxidative phosphorylation and photosynthesis, respectively. The quinoid nucleus of ubiquinone is derived from the shikimate pathway; 4-hydroxybenzoate is directly formed from chorismate in bacteria, while it can be formed from either chorismate or tyrosine in yeast. The following biosynthesis of terpenoid moiety involves reactions of prenylation, decarboxylation, and three hydroxylations alternating with three methylations. The order of these reactions are somewhat different between bacteria and yeast. Phylloquinone (vitamin K1), menaquinone (vitamin K2), and tocopherol (vitamin E) are fat-soluble vitamins. Phylloquinone is a compound present in all photosynthetic plants serving as a cofactor for photosystem I-mediated electron transport. Menaquinone is an obligatory component of the electron-transfer pathway in bacteria.

Ubiquinone biosynthesis, prokaryotes, chorismate (+ polyprenyl-PP) => ubiquinol (module M00117, partly present):
1. Chorismate <=> 4-Hydroxybenzoate. 4-Hydroxybenzoate + Pyruvate <=> Chorismate (R01302, EC 4.1.3.40). Catalysed by chorismate lyase: DPM16_02435.
2. 4-Hydroxybenzoate + all-trans-Polyprenyl diphosphate => 4-Hydroxy-3-polyprenylbenzoate. all-trans-Polyprenyl diphosphate + 4-Hydroxybenzoate <=> 4-Hydroxy-3-polyprenylbenzoate + Diphosphate (R05000, EC 2.5.1.39). Catalysed by 4-hydroxybenzoate polyprenyltransferase: DPM16_06815.
3. 4-Hydroxy-3-polyprenylbenzoate => 2-Polyprenylphenol. Reaction R04985. No gene is listed for this step.
4. 2-Polyprenylphenol => 2-Polyprenyl-6-hydroxyphenol. 2-Polyprenylphenol + NADPH + H+ + Oxygen <=> 2-Polyprenyl-6-hydroxyphenol + NADP+ + H2O (R08768, EC 1.14.13.240). Catalysed by 2-polyprenylphenol 6-hydroxylase: DPM16_00780.
5. 2-Polyprenyl-6-hydroxyphenol => 2-Polyprenyl-6-methoxyphenol. 2-Polyprenyl-6-hydroxyphenol + S-Adenosyl-L-methionine <=> 2-Polyprenyl-6-methoxyphenol + S-Adenosyl-L-homocysteine (R08769, EC 2.1.1.222). Catalysed by 2-polyprenyl-6-hydroxyphenyl methylase / 3-demethylubiquinone-9 3-methyltransferase: DPM16_06135.
6. 2-Polyprenyl-6-methoxyphenol => 2-Methoxy-6-all-trans-polyprenyl-1,4-benzoquinol. 2-Polyprenyl-6-methoxyphenol + Oxygen <=> 2-Methoxy-6-all-trans-polyprenyl-1,4-benzoquinol + H2O (R12658, EC 1.14.13.-). Catalysed by 2-octaprenyl-6-methoxyphenol hydroxylase: DPM16_07160.
7. 2-Methoxy-6-all-trans-polyprenyl-1,4-benzoquinol => 5-Methoxy-2-methyl-3-(all-trans-polyprenyl)benzene-1,4-diol. S-Adenosyl-L-methionine + 2-Methoxy-6-all-trans-polyprenyl-1,4-benzoquinol <=> S-Adenosyl-L-homocysteine + 5-Methoxy-2-methyl-3-(all-trans-polyprenyl)benzene-1,4-diol (R09737, EC 2.1.1.201). Catalysed by demethylmenaquinone methyltransferase / 2-methoxy-6-polyprenyl-1,4-benzoquinol methylase: DPM16_07280.
8. 5-Methoxy-2-methyl-3-(all-trans-polyprenyl)benzene-1,4-diol => 3-Demethylubiquinol. 5-Methoxy-2-methyl-3-(all-trans-polyprenyl)benzene-1,4-diol + Reduced acceptor + Oxygen <=> 3-Demethylubiquinol + Acceptor + H2O (R12067, EC 1.14.99.60). Catalysed by 3-demethoxyubiquinol 3-hydroxylase: DPM16_00860.
9. 3-Demethylubiquinol => Ubiquinol. S-Adenosyl-L-methionine + 3-Demethylubiquinol <=> S-Adenosyl-L-homocysteine + Ubiquinol (R12657, EC 2.1.1.64). Catalysed by 2-polyprenyl-6-hydroxyphenyl methylase / 3-demethylubiquinone-9 3-methyltransferase: DPM16_06135.

Further reactions:
Demethylmenaquinol => Menaquinol. Demethylmenaquinol + S-Adenosyl-L-methionine <=> Menaquinol + S-Adenosyl-L-homocysteine (R09736, EC 2.1.1.163). Catalysed by demethylmenaquinone methyltransferase / 2-methoxy-6-polyprenyl-1,4-benzoquinol methylase: DPM16_07280.
Phylloquinone => Phylloquinol. Phylloquinone + NADH + H+ <=> Phylloquinol + NAD+ (R03816, EC 1.6.5.2). Catalysed by NAD(P)H dehydrogenase (quinone): DPM16_04695.
Links 2-Polyprenyl-3-methyl-6-methoxy-1,4-benzoquinone and 2-Polyprenyl-3-methyl-5-hydroxy-6-methoxy-1,4-benzoquinone. 2-Polyprenyl-3-methyl-6-methoxy-1,4-benzoquinone + Reduced acceptor + Oxygen <=> 2-Polyprenyl-3-methyl-5-hydroxy-6-methoxy-1,4-benzoquinone + Acceptor + H2O (R08775, EC 1.14.13.-). Catalysed by 3-demethoxyubiquinol 3-hydroxylase: DPM16_00860.
Menaquinone => Menaquinol. Menaquinone + H+ + NADH <=> Menaquinol + NAD+ (R02964, EC 1.6.5.2). Catalysed by NAD(P)H dehydrogenase (quinone): DPM16_04695.
2-Polyprenyl-6-methoxyphenol + Oxygen <=> 2-Polyprenyl-6-methoxy-1,4-benzoquinone + H2O (R08773, EC 1.14.13.-). Catalysed by 2-octaprenyl-6-methoxyphenol hydroxylase: DPM16_07160.
2-Polyprenyl-6-methoxy-1,4-benzoquinone + S-Adenosyl-L-methionine <=> 2-Polyprenyl-3-methyl-6-methoxy-1,4-benzoquinone + S-Adenosyl-L-homocysteine (R08774). Catalysed by demethylmenaquinone methyltransferase / 2-methoxy-6-polyprenyl-1,4-benzoquinol methylase: DPM16_07280.
